# Carbon fixation in photosynthetic organisms - Campylobacter concisus 13826
KEGG pathway cco00710
Organism: Campylobacter concisus 13826 (Prokaryotes > Bacteria > Campylobacterota > Campylobacter)
Genes are placed on KEGG's reference pathway by orthology. The organism may not use every step.
Class: Metabolism > Energy metabolism

[Reductive pentose phosphate cycle (Calvin cycle) (module M00165, partly present)]
Step 1: CO2 + D-Ribulose 1,5-bisphosphate => 3-Phospho-D-glycerate. Reaction R00024. No gene is listed for this step.
Step 2: 3-Phospho-D-glycerate => 3-Phospho-D-glyceroyl phosphate. ATP + 3-Phospho-D-glycerate <=> ADP + 3-Phospho-D-glyceroyl phosphate (R01512, EC 2.7.2.3). Catalysed by phosphoglycerate kinase: pgk (CCC13826_0515).
Step 3: 3-Phospho-D-glyceroyl phosphate => D-Glyceraldehyde 3-phosphate. D-Glyceraldehyde 3-phosphate + Orthophosphate + NAD+ <=> 3-Phospho-D-glyceroyl phosphate + NADH + H+ (R01061, EC 1.2.1.12). Catalysed by glyceraldehyde 3-phosphate dehydrogenase (phosphorylating): gapA (CCC13826_0516).
Step 4: D-Glyceraldehyde 3-phosphate <=> Glycerone phosphate (R01015, EC 5.3.1.1). Catalysed by triosephosphate isomerase (TIM): tpiA (CCC13826_0514).
Step 5: D-Glyceraldehyde 3-phosphate + Glycerone phosphate => D-Fructose 1,6-bisphosphate. D-Fructose 1,6-bisphosphate <=> Glycerone phosphate + D-Glyceraldehyde 3-phosphate (R01068, EC 4.1.2.13). Catalysed by fructose-bisphosphate aldolase, class II: fbaA (CCC13826_2070).
Step 6: D-Fructose 1,6-bisphosphate => D-Fructose 6-phosphate. D-Fructose 1,6-bisphosphate + H2O <=> D-Fructose 6-phosphate + Orthophosphate (R00762, EC 3.1.3.11). Catalysed by fructose-1,6-bisphosphatase I: fbp (CCC13826_1544).
Step 7: D-Fructose 6-phosphate + D-Glyceraldehyde 3-phosphate <=> D-Erythrose 4-phosphate + D-Xylulose 5-phosphate (R01067, EC 2.2.1.1). Catalysed by transketolase: tkt (CCC13826_1735).
Step 8: D-Erythrose 4-phosphate + Glycerone phosphate => Sedoheptulose 1,7-bisphosphate. Sedoheptulose 1,7-bisphosphate <=> Glycerone phosphate + D-Erythrose 4-phosphate (R01829, EC 4.1.2.13). Catalysed by fructose-bisphosphate aldolase, class II: fbaA.
Step 9: From the product of step 7: D-Erythrose 4-phosphate + D-Fructose 6-phosphate => Sedoheptulose 7-phosphate + D-Glyceraldehyde 3-phosphate. Sedoheptulose 7-phosphate + D-Glyceraldehyde 3-phosphate <=> D-Erythrose 4-phosphate + D-Fructose 6-phosphate (R08575, EC 2.2.1.2). Catalysed by transaldolase: tal (CCC13826_1583).
Step 10: From the product of step 8: Sedoheptulose 1,7-bisphosphate => Sedoheptulose 7-phosphate. Reaction R01845. No gene is listed for this step.
Step 11: Sedoheptulose 7-phosphate + D-Glyceraldehyde 3-phosphate <=> D-Ribose 5-phosphate + D-Xylulose 5-phosphate (R01641, EC 2.2.1.1). Catalysed by transketolase: tkt.
Step 12: D-Ribose 5-phosphate <=> D-Ribulose 5-phosphate (R01056, EC 5.3.1.6). Catalysed by ribose 5-phosphate isomerase B: rpiB (CCC13826_2228).
Step 13: From the product of step 11: D-Xylulose 5-phosphate => D-Ribulose 5-phosphate. D-Ribulose 5-phosphate <=> D-Xylulose 5-phosphate (R01529, EC 5.1.3.1). Catalysed by ribulose-phosphate 3-epimerase: rpe (CCC13826_1342).
Step 14: D-Ribulose 5-phosphate => D-Ribulose 1,5-bisphosphate. Reaction R01523. No gene is listed for this step.

[Further reactions]
  Oxaloacetate => (S)-Malate. (S)-Malate + NAD+ <=> Oxaloacetate + NADH + H+ (R00342, EC 1.1.1.37). Catalysed by malate dehydrogenase: mdh (CCC13826_2254).
  Oxaloacetate => Phosphoenolpyruvate. ATP + Oxaloacetate <=> ADP + Phosphoenolpyruvate + CO2 (R00341, EC 4.1.1.49). Catalysed by phosphoenolpyruvate carboxykinase (ATP): pckA (CCC13826_1509).
  (S)-Malate <=> Pyruvate + CO2. (S)-Malate + NADP+ <=> Pyruvate + CO2 + NADPH + H+ (R00216, EC 1.1.1.40). Catalysed by malate dehydrogenase (oxaloacetate-decarboxylating)(NADP+): mez (CCC13826_0241).
